Carbohydrate-active enzymes of one genome, by CAZy family (locus or protein name [GenBank protein]).
Glycoside Hydrolases (GH) in 13 proteins; GlycosylTransferases (GT) in 34 proteins; Carbohydrate Esterases (CE) in 2 proteins; Carbohydrate-Binding Modules (CBM) in 4 proteins

GH3
  CCO03_06125 [ARU06692.1]
GH23
  CCO03_15645 [ARU06911.1]
  CCO03_09780 [ARU04931.1]
  CCO03_16680 [ARU06084.1]
  CCO03_11355 [ARU05198.1]
GH23+CBM50
  CCO03_09755 [ARU06766.1]
GH24
  CCO03_08805 [ARU06746.1]
  CCO03_16930 [ARU06131.1]
GH73
  CCO03_16850 [ARU06116.1]
GH102
  CCO03_02650 [ARU06601.1]
GH103
  CCO03_09055 [ARU04807.1]
  CCO03_13180 [ARU05510.1]
GHnc
  CCO03_12840 [ARU06839.1]
GT2
  CCO03_17925 [ARU06306.1]
  CCO03_19025 [ARU06473.1]
  CCO03_16335 [ARU06026.1]
  CCO03_00890 [ARU03427.1]
  CCO03_04650 [ARU04059.1]
  CCO03_11885 [ARU05287.1]
  CCO03_02105 [ARU03639.1]
  CCO03_10105 [ARU04989.1]
GT2+GTnc
  CCO03_17820 [ARU06287.1]
GT4
  CCO03_17285 [ARU06193.1]
  CCO03_07830 [ARU04593.1]
  CCO03_06370 [ARU04347.1]
  CCO03_02115 [ARU03641.1]
  CCO03_01720 [ARU03573.1]
  CCO03_02085 (fragment) [ARU06585.1]
  CCO03_02140 [ARU03645.1]
GT4+GT2
  CCO03_02080 [ARU03635.1]
GT19
  CCO03_14780 [ARU06884.1]
GT22
  CCO03_02090 [ARU03636.1]
GT28
  CCO03_17545 [ARU06241.1]
GT30
  CCO03_05150 [ARU04142.1]
GT51
  CCO03_00565 [ARU03374.1]
  CCO03_12850 [ARU06840.1]
  CCO03_10670 [ARU05091.1]
  CCO03_03055 [ARU03797.1]
  CCO03_16195 [ARU06002.1]
GT104
  CCO03_08165 [ARU04649.1]
GT119
  CCO03_17550 [ARU06242.1]
  CCO03_03115 [ARU03808.1]
GT121
  CCO03_19020 [ARU06988.1]
GTnc+GT2
  CCO03_01725 [ARU03574.1]
CE4
  CCO03_10070 [ARU04982.1]
CE11
  CCO03_17515 [ARU06950.1]
CBM50
  CCO03_14100 [ARU06868.1]
  CCO03_18565 [ARU06393.1]
  CCO03_19085 [ARU06484.1]

Together, these records describe Comamonas serinivorans DSM 26136.